MapMan bin: Protein homeostasis > ubiquitin-proteasome system > 26S proteasome > 20S core particle > alpha-type components > component alpha type-7
Species: Medicago truncatula
Database: MapMan bin assignment (PLAZA 5.0)
Identifier: 19.2.5.1.1.7
Parent bin: Protein homeostasis > ubiquitin-proteasome system > 26S proteasome > 20S core particle > alpha-type components

Genes assigned to this bin (1):
- Medtr6g024135
